# Pentose phosphate pathway - Nocardioides pymetrozini R1-1
KEGG pathway npk00030
Organism: Nocardioides pymetrozini R1-1
Derived from the reference map by orthology, which does not show that the pathway is active here.
Only part of this genome's gene assignments is listed here.
Class: Metabolism > Carbohydrate metabolism

Pentose phosphate pathway, oxidative phase, glucose-6P => ribulose-5P (module M00006, partly present)
(1) beta-D-Glucose 6-phosphate => D-Glucono-1,5-lactone 6-phosphate. Reaction R02736 or R10907.
(2) D-Glucono-1,5-lactone 6-phosphate => 6-Phospho-D-gluconate. Reaction R02035.
(3) 6-Phospho-D-gluconate => D-Ribulose 5-phosphate. 6-Phospho-D-gluconate + NADP+ <=> D-Ribulose 5-phosphate + CO2 + NADPH + H+ (R01528, EC 1.1.1.44). Catalysed by 6-phosphogluconate dehydrogenase: gnd (ACJ5H2_00015). Alternatively: 6-Phospho-D-gluconate + NAD+ <=> D-Ribulose 5-phosphate + CO2 + NADH + H+ (R10221, EC 1.1.1.343). Catalysed by 6-phosphogluconate dehydrogenase: gnd.
